Organism: Spirosoma endbachense. Proteins placed by automatic annotation (unreviewed entries).

Sub-pathway: lipid IV(A) from (3R)-3-hydroxytetradecanoyl-[acyl-carrier-protein] and UDP-N-acetyl-alpha-D-glucosamine
Step 2 of 6: UDP-3-O-acyl-N-acetylglucosamine deacetylase (EC 3.5.1.108); 3-hydroxyacyl-[acyl-carrier-protein] dehydratase (EC 4.2.1.59). Genes: fabZ (GJR95_14265, A0A6P1VS96)
  a UDP-3-O-[(3R)-3-hydroxyacyl]-N-acetyl-alpha-D-glucosamine + H2O = a UDP-3-O-[(3R)-3-hydroxyacyl]-alpha-D-glucosamine + acetate [RHEA:67816]
  a (3R)-hydroxyacyl-[ACP] = a (2E)-enoyl-[ACP] + H2O [RHEA:13097]
Step 6 of 6: tetraacyldisaccharide 4'-kinase (EC 2.7.1.130). Genes: lpxK (GJR95_30890, A0A6P1W273)
  a lipid A disaccharide + ATP = a lipid IVA + ADP + H(+) [RHEA:67840]

Pathway: lipid IV(A) biosynthesis (glycolipid biosynthesis) in Spirosoma endbachense.
